A KEGG organism pathway
Organism: Haemaphysalis longicornis (longhorned tick) (Eukaryotes > Animals > other Arthropods > Chelicerates)
Derived from the reference map by orthology, which does not show that the pathway is active here.
Only part of this genome's gene assignments is listed here.

Genes
* 144179015: WD repeat-containing protein 61 [K12602]
* Not1 (144155281): CCR4-NOT transcription complex subunit 1 [K12604]
* Rat1 (144148900): 5'-3' exoribonuclease 2 [K12619; EC 3.1.13.-]
* Lsm3 (144159309): U6 snRNA-associated Sm-like protein LSm3 [K12622]
* 144162988: U6 snRNA-associated Sm-like protein LSm4 [K12623]
* 144145684: U6 snRNA-associated Sm-like protein LSm5 [K12624]
* Pabp (144149226): polyadenylate-binding protein [K13126]

The pathway described above: RNA degradation - Haemaphysalis longicornis (longhorned tick)
KEGG pathway hlg03018
Class: Genetic Information Processing > Folding, sorting and degradation
